Phospholipid metabolism in Aquamicrobium lusatiense

Class: Lipid metabolism. Proteins placed by automatic annotation (unreviewed entries).

Member: acyl phosphate:glycerol-3-phosphate acyltransferase (EC 2.3.1.275). Genes: plsY (HNR59_002389, A0A7W9S3B5)
  an acyl phosphate + sn-glycerol 3-phosphate = a 1-acyl-sn-glycero-3-phosphate + phosphate [RHEA:34075]
Member: phosphate acyltransferase (EC 2.3.1.274). Genes: plsX (HNR59_002523, A0A7W9S556)
  a fatty acyl-[ACP] + phosphate = an acyl phosphate + holo-[ACP] [RHEA:42292]
